A KEGG organism pathway
Organism: Desulfomicrobium orale (Prokaryotes > Bacteria > Thermodesulfobacteriota > Desulfomicrobium)
Derived from the reference map by orthology, which does not show that the pathway is active here.

[Reactions]
  Chorismate <=> Isochorismate (R01717, EC 5.4.4.2). Catalysed by salicylate biosynthesis isochorismate synthase: AXF15_05830.
  Isochorismate => Salicylate. Isochorismate <=> Salicylate + Pyruvate (R06602, EC 4.2.99.21). Catalysed by isochorismate pyruvate lyase: AXF15_05825.

[Other genes on the map]
  AXF15_01785: hypothetical protein [K04783; EC 6.3.2.-]

The pathway described above: Biosynthesis of siderophore group nonribosomal peptides - Desulfomicrobium orale
KEGG pathway doa01053
Class: Metabolism > Metabolism of terpenoids and polyketides
